L-threonine biosynthesis in Kingella negevensis

Class: Amino-acid biosynthesis. Proteins placed by automatic annotation (unreviewed entries).

Sub-pathway: L-threonine from L-aspartate
Step 1 of 5: aspartate kinase (EC 2.7.2.4). Genes: lysC (KEBURONENSIS_01049, A0A238HEF3)
  L-aspartate + ATP = 4-phospho-L-aspartate + ADP [RHEA:23776]
Step 2 of 5: aspartate-semialdehyde dehydrogenase (EC 1.2.1.11). Genes: asd (KEBURONENSIS_00555, A0A238TFP7)
  L-aspartate 4-semialdehyde + phosphate + NADP(+) = 4-phospho-L-aspartate + NADPH + H(+) [RHEA:24284]
Step 4 of 5: homoserine kinase (EC 2.7.1.39). Genes: thrB (KEBURONENSIS_00165, A0A238HEX7)
  L-homoserine + ATP = O-phospho-L-homoserine + ADP + H(+) [RHEA:13985]

Not placed at a step:
Other members. Genes: hom (KEBURONENSIS_00737, A0A238T8M7)
